Pathway: Citrate cycle (TCA cycle) - Leucobacter coleopterorum
KEGG pathway leb00020
Organism: Leucobacter coleopterorum (Prokaryotes > Bacteria > Actinomycetota > Leucobacter)
The steps and any description are KEGG's general ones. This genome's genes are matched to them by orthology.
Only part of this genome's gene assignments is listed here.
Class: Metabolism > Carbohydrate metabolism

[Reactions]
* Citrate <=> cis-Aconitate. Citrate <=> cis-Aconitate + H2O (R01325, EC 4.2.1.3). Catalysed by aconitate hydratase A / 2-methylisocitrate dehydratase: acnA (G7066_07320).
* cis-Aconitate <=> Isocitrate. Isocitrate <=> cis-Aconitate + H2O (R01900, EC 4.2.1.3). Catalysed by aconitate hydratase A / 2-methylisocitrate dehydratase: acnA.
* Enzyme N6-(dihydrolipoyl)lysine <=> Enzyme N6-(lipoyl)lysine. Enzyme N6-(dihydrolipoyl)lysine + NAD+ <=> Enzyme N6-(lipoyl)lysine + NADH + H+ (R07618, EC 1.8.1.4). Catalysed by dihydrolipoyl dehydrogenase: lpdA (G7066_07385).
* Succinate <=> Fumarate. Quinone + Succinate <=> Hydroquinone + Fumarate (R02164, EC 1.3.5.1). Catalysed by succinate dehydrogenase flavoprotein subunit: G7066_14025; succinate dehydrogenase cytochrome b subunit: sdhC (G7066_14035); succinate dehydrogenase membrane anchor subunit: G7066_14030.
* [Dihydrolipoyllysine-residue acetyltransferase] S-acetyldihydrolipoyllysine <=> Acetyl-CoA + Enzyme N6-(dihydrolipoyl)lysine. Acetyl-CoA + Enzyme N6-(dihydrolipoyl)lysine <=> CoA + [Dihydrolipoyllysine-residue acetyltransferase] S-acetyldihydrolipoyllysine (R02569, EC 2.3.1.12). Catalysed by pyruvate dehydrogenase E2 component (dihydrolipoyllysine-residue acetyltransferase): sucB (G7066_07390).
